16bestgem Chordaria linearis: genome-scale metabolic model of Chordaria linearis (continued)
- (R)-cysteate degradation: 2, 5
- glycerol-3-phosphate to fumarate electron transfer: 2, 11
- canavanine biosynthesis: 2, 4
- palmitoleate biosynthesis IV (fungi and animals): 2, 16
- phosalacine biosynthesis: 2, 1
- phosphinothricin tripeptide biosynthesis: 2, 1
- retinol biosynthesis: 2, 11
- 4-hydroxycoumarin and dicoumarol biosynthesis: 2, 2
- thymine degradation: 2, 2
- ceramide degradation: 2, 4
- farnesylcysteine salvage pathway: 2, 2
- cholesterol biosynthesis III (via desmosterol): 2, 4
- spermine and spermidine degradation I: 2, 4
- globo-series glycosphingolipids biosynthesis: 2, 2
- ganglio-series glycosphingolipids biosynthesis: 2, 2
- L-ascorbate degradation II (bacterial, aerobic): 2, 3
- thiamine diphosphate biosynthesis III (Staphylococcus): 2, 5
- long chain fatty acid ester synthesis (engineered): 2, 20
- lipoate biosynthesis and incorporation III (Bacillus): 2, 19
- nicotine degradation I (pyridine pathway): 2, 6
- jasmonic acid biosynthesis: 2, 6
- pinolenate and coniferonate biosynthesis: 2, 2
- L-phenylalanine degradation V: 2, 3
- ethylene biosynthesis II (microbes): 2, 2
- 5'-deoxyadenosine degradation I: 2, 3
- [2Fe-2S] iron-sulfur cluster biosynthesis: 2, 5
- 7-(3-amino-3-carboxypropyl)-wyosine biosynthesis: 2, 2
- wybutosine biosynthesis: 2, 1
- N6-L-threonylcarbamoyladenosine37-modified tRNA biosynthesis: 2, 4
- L-ascorbate biosynthesis V (euglena, D-galacturonate pathway): 2, 3
- phospholipid remodeling (phosphatidate, yeast): 2, 29
- L-methionine degradation II: 2, 2
- L-threonine degradation I: 2, 2
- felinine and 3-methyl-3-sulfanylbutan-1-ol biosynthesis: 2, 2
- L-serine degradation: 2, 2
- D-serine degradation: 2, 2
- L-cysteine degradation II: 2, 2
- L-tryptophan degradation II (via pyruvate): 2, 2
- sphingolipid biosynthesis (mammals): 2, 5
- sphingomyelin metabolism: 2, 5
- gliotoxin biosynthesis: 2, 9
- starch degradation I: 2, 5
- nitrate reduction X (dissimilatory, periplasmic): 2, 18
- protein SAMPylation and SAMP-mediated thiolation: 2, 4
- protein NEDDylation: 2, 4
- adenosylcobalamin salvage from cobalamin: 2, 0
- ophthalmate biosynthesis: 2, 4
- bryostatin biosynthesis: 2, 1
- pederin biosynthesis: 2, 1
- mitochondrial L-carnitine shuttle: 2, 3
- lipid A-core biosynthesis (P. gingivalis): 2, 1
- dZTP biosynthesis: 2, 6
- (3R)-N-[(2S)-1-hydroxy-6-[(3R)-3-isocyanobutanamido]hexan-2-yl]-3-isocyanobutanamide biosynthesis: 2, 1
- tRNA-uridine 2-thiolation and selenation (bacteria): 2, 7
- propanoyl-CoA degradation II: 2, 9
- bacteriochlorophyll a biosynthesis: 2, 2
- chlorophyll a biosynthesis I: 2, 2
- chlorophyll a biosynthesis II: 2, 3
- acrylate degradation: 2, 9
- trehalose biosynthesis II: 2, 11
- chlorophyll cycle: 2, 1
- VTC2 cycle: 2, 3
- extended VTC2 cycle: 2, 3
- capsanthin and capsorubin biosynthesis: 2, 2
- molybdenum cofactor biosynthesis: 2, 4
- 9-lipoxygenase and 9-allene oxide synthase pathway: 2, 2
- di-trans,poly-cis-undecaprenyl phosphate biosynthesis: 2, 3
- chlorosalicylate degradation: 2, 4
- queuosine biosynthesis: 2, 4
- lipoate biosynthesis and incorporation II: 2, 25
- cyanate degradation: 2, 7
- theophylline degradation: 2, 3
- lipoate biosynthesis and incorporation I: 2, 19
- delta-carotene biosynthesis: 2, 1
- beta-carotene biosynthesis: 2, 1
- isorenieratene biosynthesis I (actinobacteria): 2, 1
- ergosterol biosynthesis I: 2, 4
- salidroside biosynthesis: 2, 9
- betaxanthin biosynthesis: 2, 6
- spermidine biosynthesis I: 2, 7
- spermine biosynthesis: 2, 6
- creatinine degradation II: 2, 2
- assimilatory sulfate reduction II: 2, 7
- thiamine salvage II: 2, 3
- thiamine diphosphate biosynthesis IV (eukaryotes): 2, 5
- trehalose biosynthesis I: 2, 11
- L-malate degradation II: 1, 4
- L-carnitine degradation III: 1, 4
- gamma-butyrobetaine degradation: 1, 3
- oleate biosynthesis II (animals and fungi): 1, 7
- gamma-linolenate biosynthesis II (animals): 1, 1
- crepenynate biosynthesis: 1, 2
- 2,4-dinitrotoluene degradation: 1, 7
- pyruvate fermentation to opines: 1, 1
- 1,3-beta-D-glucan biosynthesis: 1, 5
- mRNA capping II: 1, 2
- cyclopropane fatty acid (CFA) biosynthesis: 1, 1
- aucuparin biosynthesis: 1, 2
- phosphatidylcholine biosynthesis VII: 1, 7
- wax esters biosynthesis I: 1, 6
- phytochelatins biosynthesis: 1, 1
- chondroitin biosynthesis: 1, 2
- protein N-glycosylation processing of proteins targeted for retention in cellular organelles (cis-Golgi, yeast): 1, 3
- protein N-glycosylation processing of mannoproteins (cis-Golgi, yeast): 1, 3
- homogalacturonan biosynthesis: 1, 1
- neurosporene biosynthesis: 1, 2
- lycopadiene biosynthesis: 1, 2
- 2-aminoethylphosphonate degradation I: 1, 1
- 2-aminoethylphosphonate biosynthesis: 1, 1
- 2-aminoethylphosphonate degradation II: 1, 1
- L-homophenylalanine biosynthesis: 1, 2
- NAD biosynthesis III (from nicotinamide): 1, 3
- NAD salvage pathway IV (from nicotinamide riboside): 1, 3
- alpha-dystroglycan glycosylation: 1, 1
- phosphatidylinositol biosynthesis II (eukaryotes): 1, 2
- quinate degradation II: 1, 3
- quinate degradation I: 1, 3
- gallate biosynthesis: 1, 3
- tRNA splicing II: 1, 5
- 2-deoxy-D-glucose 6-phosphate degradation: 1, 3
- protein N-glycosylation processing phase (yeast): 1, 3
- chitin degradation II (Vibrio): 1, 6
- chitin degradation III (Serratia): 1, 6
- cellulose and hemicellulose degradation (cellulolosome): 1, 1
- nicotinate degradation III: 1, 6
- 2-aminophenol degradation: 1, 2
- 2-amino-3-carboxymuconate semialdehyde degradation to 2-hydroxypentadienoate: 1, 2
- roxarsone degradation I: 1, 3
- arsenate detoxification II: 1, 3
- arsenate detoxification III (mycothiol): 1, 3
- curcuminoid biosynthesis: 1, 1
- 4-coumarate degradation (aerobic): 1, 1
- 6-gingerol analog biosynthesis (engineered): 1, 1
- umbelliferone biosynthesis: 1, 1
- avenanthramide biosynthesis: 1, 1
- 4-coumarate degradation (anaerobic): 1, 1
- phaselate biosynthesis: 1, 1
- 4-hydroxybenzoate biosynthesis III (plants): 1, 1
- aminopropanol phosphate biosynthesis I: 1, 1
- 4-hydroxy-4-methyl-L-glutamate biosynthesis: 1, 1
- alginate degradation: 1, 4
- ent-kaurene biosynthesis I: 1, 1
- L-methionine salvage cycle II (plants): 1, 1
- S-methyl-5'-thioadenosine degradation II: 1, 1
- vancomycin resistance II: 1, 3
- PWY-8140: 1, 3
- S-methyl-5-thio-alpha-D-ribose 1-phosphate degradation III: 1, 2
- S-methyl-5-thio-alpha-D-ribose 1-phosphate degradation II: 1, 2
- patulin biosynthesis: 1, 1
- 8-amino-7-oxononanoate biosynthesis III: 1, 3
- PWY-8328: 1, 3
- cis-genanyl-CoA degradation: 1, 3
- acetate conversion to acetyl-CoA: 1, 3
- pyruvate fermentation to (R)-acetoin II: 1, 3
- isopropanol biosynthesis (engineered): 1, 6
- polyhydroxybutanoate biosynthesis: 1, 6
- pyruvate fermentation to acetone: 1, 6
- ketolysis: 1, 6
- acetoacetate degradation (to acetyl CoA): 1, 6
- jadomycin biosynthesis: 1, 6
- fatty acid biosynthesis initiation (type I): 1, 6
- orcinol degradation: 1, 1
- phosphate acquisition: 1, 23
- alkane biosynthesis I: 1, 1
- 4-aminobenzoate biosynthesis II: 1, 1
- purine deoxyribonucleosides degradation I: 1, 7
- purine deoxyribonucleosides degradation II: 1, 7
- adenine and adenosine salvage V: 1, 7
- adenine and adenosine salvage VI: 1, 1
- autoinducer AI-2 biosynthesis I: 1, 1
- autoinducer AI-2 biosynthesis II (Vibrio): 1, 1
- adenine and adenosine salvage II: 1, 2
- adenine and adenosine salvage I: 1, 2
- glycine biosynthesis III: 1, 6
- L-alanine degradation III: 1, 5
- L-alanine biosynthesis II: 1, 5
- PWY-8189: 1, 5
- acetaldehyde biosynthesis I: 1, 9
- pyruvate fermentation to ethanol I: 1, 9
- pyruvate fermentation to ethanol III: 1, 9
- ethanol degradation I: 1, 9
- pyruvate fermentation to ethanol II: 1, 9
- octane oxidation: 1, 1
- allantoin degradation to ureidoglycolate I (urea producing): 1, 3
- melibiose degradation: 1, 2
- L-threonine degradation III (to methylglyoxal): 1, 5
- 4-hydroxy-2(1H)-quinolone biosynthesis: 1, 3
- acridone alkaloid biosynthesis: 1, 3
- arginine dependent acid resistance: 1, 1
- hydroxycinnamic acid serotonin amides biosynthesis: 1, 4
- secologanin and strictosidine biosynthesis: 1, 4
- beta-carboline biosynthesis: 1, 4
- L-asparagine biosynthesis I: 1, 4
- L-glutamate degradation II: 1, 6
- L-aspartate biosynthesis: 1, 6
- L-aspartate degradation I: 1, 6
- superpathway of L-aspartate and L-asparagine biosynthesis: 1, 2
- L-asparagine degradation I: 1, 2
- acetyl-CoA biosynthesis III (from citrate): 1, 1
- ATP biosynthesis: 1, 34
- choline degradation I: 1, 2
- glycine betaine biosynthesis III (plants): 1, 2
- choline degradation IV: 1, 2
- glycine betaine biosynthesis I (Gram-negative bacteria): 1, 2
- glycine betaine biosynthesis II (Gram-positive bacteria): 1, 2
- L-isoleucine degradation II: 1, 3
- PWY-8184: 1, 3
- L-leucine degradation IV (Stickland reaction): 1, 3
- L-leucine degradation V (oxidative Stickland reaction): 1, 3
- L-leucine degradation III: 1, 3
- L-valine degradation III (oxidative Stickland reaction): 1, 3
- L-valine degradation II: 1, 3
- L-alanine biosynthesis I: 1, 3
- 3-chlorocatechol degradation II (ortho): 1, 3
- 4-chlorocatechol degradation: 1, 3
- carnosine biosynthesis: 1, 3
- methanol oxidation to formaldehyde IV: 1, 14
- CDP-diacylglycerol biosynthesis II: 1, 8
- CDP-diacylglycerol biosynthesis III: 1, 8
- cellulose biosynthesis: 1, 8
- bacilysin biosynthesis: 1, 1
- salinosporamide A biosynthesis: 1, 1
- citrate degradation: 1, 1
- creatine-phosphate biosynthesis: 1, 2
- PWY-8028: 1, 1
- mangrove triterpenoid biosynthesis: 1, 1
- L-cysteine degradation I: 1, 2
- pyrimidine ribonucleosides salvage III: 1, 2
- pyrimidine nucleobases salvage II: 1, 2
- pyrimidine ribonucleosides salvage II: 1, 2
- arsenite oxidation I (respiratory): 1, 13
- arsenite to oxygen electron transfer (via azurin): 1, 13
- 2'-deoxy-alpha-D-ribose 1-phosphate degradation: 1, 1
- D-arabinose degradation II: 1, 1
- D-arabinose degradation V: 1, 1
- D-galactonate degradation: 1, 1
- L-glucose degradation: 1, 1
- hypusine biosynthesis: 1, 2
- biotin biosynthesis from 8-amino-7-oxononanoate II: 1, 4
- 1,4-dichlorobenzene degradation: 1, 3
- vancomycin resistance I: 1, 5
- PWY-8274: 1, 5
- dTDP-L-olivose biosynthesis: 1, 5
- dTDP-D-beta-fucofuranose biosynthesis: 1, 5
- dTDP-D-ravidosamine and dTDP-4-acetyl-D-ravidosamine biosynthesis: 1, 5
- dTDP-3-acetamido-3,6-dideoxy-alpha-D-glucose biosynthesis: 1, 5
- dTDP-3-acetamido-alpha-D-fucose biosynthesis: 1, 5
- dTDP-N-acetylthomosamine biosynthesis: 1, 5
- dTDP-D-desosamine biosynthesis: 1, 5
- dTDP-D-olivose, dTDP-D-oliose and dTDP-D-mycarose biosynthesis: 1, 5
- dTDP-L-megosamine biosynthesis: 1, 5
- dTDP-6-deoxy-alpha-D-allose biosynthesis: 1, 5
- dTDP-D-forosamine biosynthesis: 1, 5
- dTDP-alpha-D-mycaminose biosynthesis: 1, 5
- dTDP-beta-L-digitoxose biosynthesis: 1, 5
- dTDP-L-mycarose biosynthesis: 1, 5
- dTDP-beta-L-4-epi-vancosamine biosynthesis: 1, 5
- dTDP-N-acetylviosamine biosynthesis: 1, 5
- pyrimidine deoxyribonucleotides dephosphorylation: 1, 20
- fatty acid beta-oxidation III (unsaturated, odd number): 1, 3
- unsaturated, even numbered fatty acid beta-oxidation: 1, 12
- estradiol biosynthesis I (via estrone): 1, 3
- fusicoccin A biosynthesis: 1, 8
- ophiobolin F biosynthesis: 1, 8
- geranylgeranyl diphosphate biosynthesis: 1, 8
- brassicicene C biosynthesis: 1, 8
- paspaline biosynthesis: 1, 8
- plaunotol biosynthesis: 1, 8
- nitrate reduction VI (assimilatory): 1, 2
- sucrose degradation I (sucrose phosphotransferase): 1, 4
- sucrose degradation VII (sucrose 3-dehydrogenase): 1, 4
- GDP-L-colitose biosynthesis: 1, 2
- GDP-D-perosamine biosynthesis: 1, 2
- GDP-mycosamine biosynthesis: 1, 2
- GDP-L-fucose biosynthesis I (from GDP-D-mannose): 1, 2
- GDP-N-formyl-alpha-D-perosamine biosynthesis: 1, 2
- PWY-8225: 1, 2
- trehalose degradation IV: 1, 5
- trehalose degradation I (low osmolarity): 1, 5
- D-gluconate degradation: 1, 1
- L-idonate degradation: 1, 1
- glucose degradation (oxidative): 1, 5
- L-ascorbate biosynthesis VI (engineered pathway): 1, 5
- L-glutamate degradation X: 1, 4
- L-glutamate biosynthesis II: 1, 4
- L-glutamate degradation I: 1, 4
- ethene biosynthesis IV (engineered): 1, 4
- 4-aminobutanoate degradation V: 1, 4
- L-glutamate biosynthesis V: 1, 1
- L-glutamate biosynthesis IV: 1, 2
- L-glutamine degradation II: 1, 2
- L-aspartate degradation III (anaerobic): 1, 5
- ammonia assimilation cycle III: 1, 5
- L-aspartate degradation II (aerobic): 1, 5
- L-glutamine biosynthesis I: 1, 5
- homoglutathione biosynthesis: 1, 2
- ergothioneine biosynthesis I (bacteria): 1, 2
- L-glutamate biosynthesis III: 1, 4
- glycerol degradation II: 1, 1
- cylindrospermopsin biosynthesis: 1, 1
- guadinomine B biosynthesis: 1, 1
- glycolate and glyoxylate degradation I: 1, 1
- glycolate and glyoxylate degradation III: 1, 1
- glycine biosynthesis I: 1, 3
- geranyl diphosphate biosynthesis: 1, 28
- viridicatumtoxin biosynthesis: 1, 28
- linalool biosynthesis I: 1, 28
- ipsdienol biosynthesis: 1, 28
- (3S)-linalool biosynthesis: 1, 28
- (3R)-linalool biosynthesis: 1, 28
- preQ0 biosynthesis: 1, 1
- tetrahydromonapterin biosynthesis: 1, 1
- L-arginine degradation X (arginine monooxygenase pathway): 1, 3
- guanine and guanosine salvage: 1, 1
- 6-hydroxymethyl-dihydropterin diphosphate biosynthesis V (Pyrococcus): 1, 1
- heme a biosynthesis: 1, 1
- acyl carrier protein activation: 1, 2
- acyl carrier protein metabolism: 1, 2
- cytochrome c biogenesis (system III type): 1, 2
- cytochrome c biogenesis (system II type): 1, 2
- coenzyme B biosynthesis: 1, 2
- dhurrin degradation: 1, 1
- mevalonate degradation: 1, 2
- L-serine biosynthesis II: 1, 3
- 2,3-dihydroxybenzoate biosynthesis: 1, 3
- salicylate biosynthesis I: 1, 3
- salicylate biosynthesis II: 1, 3
- 3,6-anhydro-alpha-L-galactopyranose degradation: 1, 1
- 4-deoxy-L-threo-hex-4-enopyranuronate degradation: 1, 1
- Entner-Doudoroff shunt: 1, 1
- D-glucosaminate degradation: 1, 1
- D-galacturonate degradation I: 1, 1
- D-fructuronate degradation: 1, 1
- CMP-legionaminate biosynthesis I: 1, 5
- methylglyoxal degradation V: 1, 2
- L-arabinose degradation II: 1, 5
- lanosterol biosynthesis: 1, 1
- divinyl ether biosynthesis II: 1, 4
- fatty acid biosynthesis (plant mitochondria): 1, 1
- mupirocin biosynthesis: 1, 1
- tetracenomycin C biosynthesis: 1, 3
- D-mannose degradation I: 1, 6
- mannitol degradation II: 1, 6
- mannitol biosynthesis: 1, 6
- PWY3O-1743: 1, 6
- L-cysteine degradation III: 1, 4
- phenylmercury acetate degradation: 1, 1
- conversion of succinate to propanoate: 1, 9
- S-methyl-5'-thioadenosine degradation IV: 1, 1
- S-methyl-L-methionine cycle: 1, 5
- di-myo-inositol phosphate biosynthesis: 1, 2
- mycothiol biosynthesis: 1, 2
- myo-inositol degradation II: 1, 5
- PWY-8148: 1, 10
- NADH to cytochrome bo oxidase electron transfer I: 1, 44
- NADH to cytochrome bd oxidase electron transfer I: 1, 44
- menaquinol-4 biosynthesis II: 1, 17
- N-acetylneuraminate and N-acetylmannosamine degradation I: 1, 1
- aromatic polyketides biosynthesis: 1, 2
- nitrifier denitrification: 1, 3
- ammonia oxidation II (anaerobic): 1, 3
- nitrate reduction VII (denitrification): 1, 3
- nitrite-dependent anaerobic methane oxidation: 1, 3
- L-ornithine degradation II (Stickland reaction): 1, 2
- L-proline biosynthesis II (from arginine): 1, 1
- L-ornithine degradation I (L-proline biosynthesis): 1, 1
- chloramphenicol biosynthesis: 1, 2
- phosphopantothenate biosynthesis II: 1, 2
- superpathway of coenzyme A biosynthesis III (mammals): 1, 2
- D-sorbitol biosynthesis I: 1, 4
- sucrose biosynthesis III: 1, 4
- chitin derivatives degradation: 1, 3
- gallate degradation III (anaerobic): 1, 2
- acetate and ATP formation from acetyl-CoA I: 1, 2
- pyruvate fermentation to acetate IV: 1, 2
- sulfolactate degradation II: 1, 2
- methanogenesis from acetate: 1, 2
- sulfoacetaldehyde degradation I: 1, 2
- peptidoglycan biosynthesis I (meso-diaminopimelate containing): 1, 1
- CDP-6-deoxy-D-gulose biosynthesis: 1, 5
- starch degradation III: 1, 5
- glucosylglycerol biosynthesis: 1, 5
- cyclic electron flow: 1, 4
- L-phenylalanine biosynthesis III (cytosolic, plants): 1, 3
- 3-dimethylallyl-4-hydroxybenzoate biosynthesis: 1, 1
- glutathione-glutaredoxin redox reactions: 1, 0
- protein citrullination: 1, 1
- PRPP biosynthesis: 1, 5
- protective electron sinks in the thylakoid membrane (PSII to PTOX): 1, 10
- N-methyl-Δ1-pyrrolinium cation biosynthesis: 1, 1
- superpathway of glycolysis, pyruvate dehydrogenase, TCA, and glyoxylate bypass: 1, 5
- rutin degradation: 1, 1
- 2,5-xylenol and 3,5-xylenol degradation: 1, 2
- 3-methylthiopropanoate biosynthesis: 1, 5
- coenzyme M biosynthesis I: 1, 1
- acrylonitrile degradation I: 1, 3
- adenosylcobinamide-GDP biosynthesis from cobyrinate a,c-diamide: 1, 0
- hydrogen to fumarate electron transfer: 1, 5
- NADH to fumarate electron transfer: 1, 5
- 5,6-dimethylbenzimidazole biosynthesis I (aerobic): 1, 3
- roseoflavin biosynthesis: 1, 3
- ribose phosphorylation: 1, 7
- gentisate degradation I: 1, 1
- 5-nitroanthranilate degradation: 1, 1
- jasmonoyl-L-isoleucine inactivation: 1, 1
- phosphatidylserine biosynthesis I: 1, 2
- myxol-2' fucoside biosynthesis: 1, 1
- sorgoleone biosynthesis: 1, 7
- methyl indole-3-acetate interconversion: 1, 2
- esterified suberin biosynthesis: 1, 1
- quercetin glucoside biosynthesis (Allium): 1, 1
- L-phenylalanine degradation II (anaerobic): 1, 6
- L-phenylalanine degradation VI (Stickland reaction): 1, 6
- phenylethylamine degradation I: 1, 10
- the visual cycle I (vertebrates): 1, 9
- superpathway of sulfide oxidation (Acidithiobacillus ferrooxidans): 1, 0
- L-dopa degradation: 1, 2
- peptidoglycan biosynthesis III (mycobacteria): 1, 1
- homocarnosine biosynthesis: 1, 3
- caffeoylglucarate biosynthesis: 1, 1
- trans-caffeate degradation (aerobic): 1, 1
- suberin monomers biosynthesis: 1, 1
- pyridoxal 5'-phosphate biosynthesis II: 1, 3
- peptidoglycan biosynthesis V (beta-lactam resistance): 1, 1
- eumelanin biosynthesis: 1, 0
- phloridzin biosynthesis: 1, 2
- 8-amino-7-oxononanoate biosynthesis II: 1, 3
- 8-amino-7-oxononanoate biosynthesis I: 1, 3
- 8-amino-7-oxononanoate biosynthesis IV: 1, 3
- arachidonate biosynthesis I (6-desaturase, lower eukaryotes): 1, 4
- sulfolactate degradation I: 1, 1
- sulfolactate degradation III: 1, 4
- coenzyme M biosynthesis II: 1, 4
- juvenile hormone III biosynthesis I: 1, 1
- neurosporaxanthin biosynthesis: 1, 3
- L-ascorbate degradation IV: 1, 1
- neolacto-series glycosphingolipids biosynthesis: 1, 1
- rhamnogalacturonan type I degradation II (bacteria): 1, 4
- sulfoquinovosyl diacylglycerol biosynthesis: 1, 3
- galactolipid biosynthesis II: 1, 4
- carotenoid cleavage: 1, 1
- tRNA-uridine 2-thiolation (cytoplasmic): 1, 3
- fatty acid beta-oxidation V (unsaturated, odd number, di-isomerase-dependent): 1, 2
- retinoate biosynthesis I: 1, 4
- L-alanine biosynthesis III: 1, 5
- thiamine diphosphate biosynthesis II (Bacillus): 1, 2
- thiamine diphosphate biosynthesis I (E. coli): 1, 2
- base-degraded thiamine salvage: 1, 4
- selenate reduction: 1, 4
- lipoate salvage II: 1, 1
- heptadecane biosynthesis: 1, 1
- N1-methyl-N3-aminocarboxypropyl-pseudouridine-modified rRNA biosynthesis: 1, 1
- icosapentaenoate biosynthesis II (6-desaturase, mammals): 1, 1
- ginsenosides biosynthesis: 1, 2
- 5-deoxystrigol biosynthesis: 1, 1
- 4-hydroxy-2-nonenal detoxification: 1, 1
- quercetin glucoside degradation (Allium): 1, 2
- phosphatidylserine biosynthesis II: 1, 3
- phosphatidylethanolamine biosynthesis III: 1, 3
- 7-dehydroporiferasterol biosynthesis: 1, 2
- tunicamycin biosynthesis: 1, 11
- indole-3-acetate biosynthesis V (bacteria and fungi): 1, 2
- indole glucosinolate activation (herbivore attack): 1, 2
- ginkgotoxin biosynthesis: 1, 3
- tetrahydropteridine recycling: 1, 3
- methylwyosine biosynthesis: 1, 1
- Escherichia coli serotype O:86 O antigen biosynthesis: 1, 13
- Escherichia coli serotype O:127 O antigen biosynthesis: 1, 13
- beta-D-glucuronide and D-glucuronate degradation: 1, 0
- oleate beta-oxidation (reductase-dependent, yeast): 1, 2
- UDP-alpha-D-galacturonate biosynthesis II (from D-galacturonate): 1, 0
- D-galacturonate degradation IV: 1, 0
- lincomycin A biosynthesis: 1, 0
- (5R)-carbapenem carboxylate biosynthesis: 1, 2
- bombykol biosynthesis: 1, 3
- protein O-[N-acetyl]-glucosylation: 1, 14
- nitrate reduction IX (dissimilatory): 1, 6
- glycerol-3-phosphate to hydrogen peroxide electron transport: 1, 6
- nitrate reduction I (denitrification): 1, 4
- stigma estolide biosynthesis: 1, 7
- sulfide oxidation III (to sulfite): 1, 0
- sulfur oxidation I (aerobic): 1, 0
- protein N-glycosylation (Haloferax volcanii): 1, 3
- L-cysteine biosynthesis II (tRNA-dependent): 1, 6
- tRNA-uridine 2-thiolation (mammalian mitochondria): 1, 2
- geraniol biosynthesis (cytosol): 1, 1
- chlorophyll a degradation I: 1, 0
- chlorophyll a degradation II: 1, 0
- bacteriochlorophyll b biosynthesis: 1, 1
- phycoviolobilin biosynthesis: 1, 1
- heme degradation II: 1, 1
- phycoerythrobilin biosynthesis II: 1, 1
- phycocyanobilin biosynthesis: 1, 1
- acetone degradation I (to methylglyoxal): 1, 0
- glyphosate degradation II: 1, 1
- lupulone and humulone biosynthesis: 1, 2
- colupulone and cohumulone biosynthesis: 1, 2
- adlupulone and adhumulone biosynthesis: 1, 2
- formate to nitrite electron transfer: 1, 12
- thiosulfate oxidation III (multienzyme complex): 1, 2
- firefly bioluminescence: 1, 2
- flexixanthin biosynthesis: 1, 1
- adenosylcobinamide-GDP salvage from cobinamide I: 1, 0
- adenosylcobinamideGDP salvage from cobinamide II: 1, 0
- ricinoleate biosynthesis: 1, 4
- petrobactin biosynthesis: 1, 2
- S-(6-hydroxy-4-methylhexan-4-yl)-L-cysteinylglycine degradation: 1, 6
- ceramide degradation by alpha-oxidation: 1, 1
- lipid IVA biosynthesis (P. putida): 1, 1
- fructosyllysine and glucosyllysine metabolism: 1, 0
- arsenite methylation (bacterial): 1, 0
- chlorophyll a2 biosynthesis: 1, 1
- chlorophyll b2 biosynthesis: 1, 2
- L-ascorbate degradation V: 1, 0
- bis(guanylyl molybdopterin) cofactor sulfurylation: 1, 5
- cyanophycin metabolism: 1, 1
- acrylate degradation II: 1, 1
- valproate beta-oxidation: 1, 1
- Salmonella enterica serotype O:13 O antigen biosynthesis: 1, 13
- lipid IVA biosynthesis (P. gingivalis): 1, 1
- lipid IVA biosynthesis (generic): 1, 1
- S-(2-succinyl)-L-cysteine degradation: 1, 0
- protocatechuate degradation I (meta-cleavage pathway): 1, 1
- gallate degradation II: 1, 1
- methylgallate degradation: 1, 1
- gallate degradation I: 1, 1
- capsiconiate biosynthesis: 1, 3
- beta-alanine degradation I: 1, 7
- beta-alanine degradation II: 1, 7
- isoflavonoid biosynthesis I: 1, 3
- echinatin biosynthesis: 1, 3
- canavanine degradation: 1, 6
- ammonia oxidation III: 1, 0
- glutamate removal from folates: 1, 1
- alkane oxidation: 1, 3
- bacteriochlorophyll c biosynthesis: 1, 1
- bacteriochlorophyll d biosynthesis: 1, 1
- bacteriochlorophyll e biosynthesis: 1, 1
- phosphatidylcholine resynthesis via glycerophosphocholine: 1, 4
- diacylglycerol biosynthesis (PUFA enrichment in oilseed): 1, 4
- NAD salvage pathway III (to nicotinamide riboside): 1, 8
- putrescine degradation IV: 1, 0
- L-asparagine degradation II: 1, 4
- volatile benzenoid biosynthesis I (ester formation): 1, 1
- volatile esters biosynthesis (during fruit ripening): 1, 1
- salicortin biosynthesis: 1, 1
- benzoate biosynthesis I (CoA-dependent, beta-oxidative): 1, 1
- abscisic acid biosynthesis: 1, 2
- sterculate biosynthesis: 1, 1
- pinobanksin biosynthesis: 1, 3
- phytol salvage pathway: 1, 1
- L-ascorbate biosynthesis II (L-gulose pathway): 1, 2
- GDP-L-galactose biosynthesis: 1, 2
- acyl-[acyl-carrier protein] thioesterase pathway: 1, 4
- long-chain fatty acid activation: 1, 14
- alkane biosynthesis II: 1, 14
- lactucaxanthin biosynthesis: 1, 1
- cardiolipin and phosphatidylethanolamine biosynthesis (Xanthomonas): 1, 1
- L-lysine degradation VIII: 1, 0
- L-lysine degradation VI: 1, 0
- L-lysine degradation IX: 1, 0
- L-lysine degradation IV: 1, 2
- L-lysine degradation X: 1, 2
- L-lysine degradation III: 1, 2
- L-lysine degradation I: 1, 2
- bis(tungstenpterin) cofactor biosynthesis: 1, 4
- icosapentaenoate biosynthesis I (lower eukaryotes): 1, 4
- molybdenum cofactor sulfulylation (eukaryotes): 1, 3
- betalamic acid biosynthesis: 1, 1
- betacyanin biosynthesis: 1, 0
- L-tryptophan degradation I (via anthranilate): 1, 1
- diethylphosphate degradation: 1, 1
- 4-nitrotoluene degradation II: 1, 2
- alliin metabolism: 1, 0
- propanethial S-oxide biosynthesis: 1, 0
- (Z)-phenylmethanethial S-oxide biosynthesis: 1, 0
- methiin metabolism: 1, 0
- ethiin metabolism: 1, 0
- isopropylamine degradation: 1, 7
- peptidoglycan biosynthesis IV (Enterococcus faecium): 1, 1
- peptidoglycan biosynthesis II (staphylococci): 1, 1
- itaconate degradation: 1, 2
- beta-alanine biosynthesis IV: 1, 4
- spermine and spermidine degradation III: 1, 4
- 3,5-dimethoxytoluene biosynthesis: 1, 2
- glutaminyl-tRNAgln biosynthesis via transamidation: 1, 1
- oleate biosynthesis IV (anaerobic): 1, 1
- mycobacterial sulfolipid biosynthesis: 1, 4
- palmitoleate biosynthesis II (plants and bacteria): 1, 4
- sporopollenin precursors biosynthesis: 1, 2
- (5Z)-dodecenoate biosynthesis I: 1, 1
- linoleate biosynthesis I (plants): 1, 9
- dimorphecolate biosynthesis: 1, 9
- dimethylsulfoniopropanoate biosynthesis I (Wollastonia): 1, 2
- dimethylsulfoniopropanoate biosynthesis II (Spartina): 1, 2
- arsenate detoxification III: 1, 3
- arsenic detoxification (plants): 1, 3
- 3,5-dichlorocatechol degradation: 1, 3
- 3-chlorocatechol degradation I (ortho): 1, 3
- 4,5-dichlorocatechol degradation: 1, 3
- 3,4,6-trichlorocatechol degradation: 1, 3
- CMP-N-acetylneuraminate biosynthesis II (bacteria): 1, 1
- queuosine biosynthesis III (queuosine salvage): 1, 3
- DIBOA-glucoside biosynthesis: 1, 2
- taurine degradation IV: 1, 1
- detoxification of reactive carbonyls in chloroplasts: 1, 7
- methylglyoxal degradation III: 1, 7
- candicidin biosynthesis: 1, 12
- cyanuric acid degradation I: 1, 0
- uracil degradation III: 1, 0
- cyanuric acid degradation II: 1, 0
- urea degradation I: 1, 0
- allantoin degradation IV (anaerobic): 1, 0
- peptidoglycan recycling II: 1, 1
- glycerol-3-phosphate to cytochrome bo oxidase electron transfer: 1, 6
- 4-aminobutanoate degradation III: 1, 2
- fucose degradation: 1, 1
- L-fucose degradation II: 1, 1
- NADH to cytochrome bo oxidase electron transfer II: 1, 31
- nitrate reduction VIIIb (dissimilatory): 1, 31
- NADH to cytochrome bd oxidase electron transfer II: 1, 31
- cis-zeatin biosynthesis: 1, 1
- methylphosphonate degradation I: 1, 2
- proline to cytochrome bo oxidase electron transfer: 1, 2
- guaiacol biosynthesis: 1, 2
- actinorhodin biosynthesis: 1, 10
- lutein biosynthesis: 1, 1
- okenone biosynthesis: 1, 1
- chlorobactene biosynthesis: 1, 1
- chlorophyll a biosynthesis III: 1, 1
- succinate to plastoquinol oxidase: 1, 5
- lipid IVA biosynthesis (2,3-diamino-2,3-dideoxy-D-glucopyranose-containing): 1, 1
- lipid IVA biosynthesis (H. pylori): 1, 1
- serotonin and melatonin biosynthesis: 1, 4
- catecholamine biosynthesis: 1, 4
- betaxanthin biosynthesis (via dopamine): 1, 4
- L-dopa degradation II (bacterial): 1, 4
- hypotaurine degradation: 1, 12
- sterol biosynthesis (methylotrophs): 1, 2
- aspirin triggered resolvin E biosynthesis: 1, 2
- L-phenylalanine degradation I (aerobic): 1, 1
- L-tyrosine biosynthesis IV: 1, 1
- nicotine degradation IV: 1, 6
- aromatic biogenic amine degradation (bacteria): 1, 7
- indole-3-acetate biosynthesis I: 1, 1
- indole-3-acetate biosynthesis III (bacteria): 1, 3
- indole-3-acetate biosynthesis IV (bacteria): 1, 3
- cuticular wax biosynthesis: 1, 6
- superpathway of methylsalicylate metabolism: 1, 2
- S-adenosyl-L-methionine biosynthesis: 1, 1
- salicylate degradation I: 1, 4
- sedoheptulose bisphosphate bypass: 1, 11
- D-cycloserine biosynthesis: 1, 5
- N-3-oxalyl-L-2,3-diaminopropanoate biosynthesis: 1, 5
- siroheme biosynthesis: 1, 3
- superpathway of polyamine biosynthesis II: 1, 2
- indolmycin biosynthesis: 1, 0
- epoxysqualene biosynthesis: 1, 1
- pyruvate fermentation to acetate VI: 1, 2
- succinate to cytochrome bd oxidase electron transfer: 1, 5
- succinate to cytochrome bo oxidase electron transfer: 1, 5
- 4-aminobutanoate degradation IV: 1, 1
- N-methylpyrrolidone degradation: 1, 1
- 4-aminobutanoate degradation I: 1, 1
- 4-aminobutanoate degradation II: 1, 2
- 4-hydroxyphenylacetate degradation: 1, 2
- nicotine degradation II (pyrrolidine pathway): 1, 2
- dissimilatory sulfate reduction I (to hydrogen sufide)): 1, 6
- sulfite oxidation III: 1, 6
- sulfite oxidation II: 1, 2
- sulfite oxidation IV: 1, 2
- lipid IVA biosynthesis: 1, 1
- thiamine salvage III: 1, 3
- acyl-CoA hydrolysis: 1, 9
- sulfur volatiles biosynthesis: 1, 1
- thioredoxin pathway: 1, 30
- thiosulfate disproportionation IV (rhodanese): 1, 8
- L-threonine degradation V: 1, 6
- L-threonine degradation IV: 1, 2
- glycine biosynthesis IV: 1, 2
- hexaprenyl diphosphate biosynthesis: 1, 3
- oleandomycin activation/inactivation: 1, 7
- trehalose biosynthesis III: 1, 11
- superpathway of hyoscyamine (atropine) and scopolamine biosynthesis: 1, 3
- tropane alkaloids biosynthesis: 1, 3
- calystegine biosynthesis: 1, 2
- L-tryptophan degradation XIII (Stickland reaction): 1, 4
- L-tryptophan degradation VIII (to tryptophol): 1, 4
- L-tryptophan degradation IV (via indole-3-lactate): 1, 4
- indole-3-acetate biosynthesis VI (bacteria): 1, 4
- L-tyrosine degradation V (Stickland reaction): 1, 7
- atromentin biosynthesis: 1, 7
- 4-hydroxyphenylpyruvate biosynthesis: 1, 7
- 4-hydroxybenzoate biosynthesis I (eukaryotes): 1, 7
- L-tyrosine degradation II: 1, 7
- L-tyrosine degradation IV (to 4-methylphenol): 1, 7
- (S)-reticuline biosynthesis II: 1, 4
- hydroxycinnamic acid tyramine amides biosynthesis: 1, 4
- Amaryllidacea alkaloids biosynthesis: 1, 4
- methanofuran biosynthesis: 1, 4
- octopamine biosynthesis: 1, 4
- UDP-beta-L-arabinose biosynthesis I (from UDP-alpha-D-xylose): 1, 2
- UDP-beta-L-rhamnose biosynthesis: 1, 2
- UDP-alpha-D-galacturonate biosynthesis I (from UDP-D-glucuronate): 1, 3
- UDP-alpha-D-xylose biosynthesis: 1, 4
- Salmonella enterica serotype O:54 O antigen biosynthesis: 1, 1
- poly(glycerol phosphate) wall teichoic acid biosynthesis: 1, 1
- UDP-N-acetyl-alpha-D-mannosaminouronate biosynthesis: 1, 1
- Escherichia coli serotype O:1B/Salmonella enterica serotype O:42 O antigen biosynthesis: 1, 1
- poly(3-O-beta-D-glucopyranosyl-N-acetylgalactosamine 1-phosphate) wall teichoic acid biosynthesis: 1, 1
- Escherichia coli serotype O:85/Salmonella enterica serotype O:17 O antigen biosynthesis: 1, 1
- mycolyl-arabinogalactan-peptidoglycan complex biosynthesis: 1, 3
- UDP-alpha-D-galactose biosynthesis: 1, 3
- superpathway of UDP-glucose-derived O-antigen building blocks biosynthesis: 1, 3
- colanic acid building blocks biosynthesis: 1, 3
- teichuronic acid biosynthesis (B. subtilis 168): 1, 5
- UDP-alpha-D-glucuronate biosynthesis (from UDP-glucose): 1, 5
- pyrimidine nucleobases salvage I: 1, 5
- urea degradation II: 1, 1
- D-arabitol degradation: 1, 4
- D-xylose degradation I: 1, 4